Organism: Oryza brachyantha
Source: MapMan bin assignment (PLAZA 5.0)

Genes assigned to this bin (1):
- LOC102722473 (eukaryotic translation initiation factor 2 subunit beta)

MapMan bin: Protein biosynthesis > translation initiation > Pre-Initiation Complex (PIC) module > eIF2 Met-tRNA binding factor activity > eIF2 Met-tRNA binding factor complex > component eIF2-beta
Identifier: 17.4.1.2.1.2
Parent bin: Protein biosynthesis > translation initiation > Pre-Initiation Complex (PIC) module > eIF2 Met-tRNA binding factor activity > eIF2 Met-tRNA binding factor complex
